3-deoxy-D-manno-octulosonate biosynthesis in Larkinella humicola

Class: Carbohydrate biosynthesis. Proteins placed by automatic annotation (unreviewed entries).

Sub-pathway: 3-deoxy-D-manno-octulosonate from D-ribulose 5-phosphate
Step 2 of 3: 3-deoxy-8-phosphooctulonate synthase (EC 2.5.1.55). Genes: kdsA (F0P93_19620, A0A5N1JBD2)
  D-arabinose 5-phosphate + phosphoenolpyruvate + H2O = 3-deoxy-alpha-D-manno-2-octulosonate-8-phosphate + phosphate [RHEA:14053]
